MapMan bin: Cell division > plastid division > spatial regulation > MinD-interacting factor (MCD1)
Species: Physcomitrium patens
Database: MapMan bin assignment (MapMan store resource 542)
Identifier: 13.5.2.2
Parent bin: Cell division > plastid division > spatial regulation

Genes assigned to this bin (2):
- pp3c15_5620v3.1
- pp3c9_6030v3.1
